Riboflavin metabolism - Latilactobacillus graminis
KEGG pathway lgm00740
Organism: Latilactobacillus graminis (Prokaryotes > Bacteria > Bacilli > Latilactobacillus)
Projected from a reference pathway through KEGG orthologs, so not all of it need apply to this organism.
Class: Metabolism > Metabolism of cofactors and vitamins

[Reactions]
* 5-Amino-6-(5'-phospho-D-ribitylamino)uracil => 5-Amino-6-(1-D-ribitylamino)uracil. 5-Amino-6-(5'-phospho-D-ribitylamino)uracil + H2O <=> 5-Amino-6-(1-D-ribitylamino)uracil + Orthophosphate (R07280, EC 3.1.3.104). Catalysed by 5-amino-6-(5-phospho-D-ribitylamino)uracil phosphatase: LG542_04705.
* Riboflavin => FMN. ATP + Riboflavin <=> ADP + FMN (R00549, EC 2.7.1.26). Catalysed by riboflavin kinase / FMN adenylyltransferase: ribF (LG542_03730).
* FMN => FAD. ATP + FMN <=> Diphosphate + FAD (R00161, EC 2.7.7.2). Catalysed by riboflavin kinase / FMN adenylyltransferase: ribF.
* FMN => Reduced FMN. Reduced FMN + NADP+ <=> FMN + NADPH + H+ (R05706, EC 1.5.1.38). Catalysed by FMN reductase (NADPH): nfsA (LG542_01255).
* Dimethylallyl diphosphate => Dimethylallyl phosphate. Dimethylallyl diphosphate + H2O <=> Dimethylallyl phosphate + Orthophosphate (R12896, EC 3.6.1.-). Catalysed by ADP-ribose diphosphatase: LG542_05745.
